Arginine and proline metabolism in Erysipelothrix rhusiopathiae ATCC 19414
Subsystem of AGORA2 Erysipelothrix rhusiopathiae ATCC 19414, a genome-scale metabolic model of Erysipelothrix rhusiopathiae ATCC 19414, version 2.01. It holds 11 reactions and 9 genes.

- 5-Deoxyadenosine + H2O => 5-deoxyribose + Adenine in the cytosol. 5-deoxyadenosine nuclosidase, no gene assigned.
- L-arginine + H2O => L-citrulline + Ammonium in the cytosol. Arginine deiminase (EC 3.5.3.6), encoded by HMPREF0357_RS01685. MetaNetX MNXR81722.
- ATP + CO2 + Ammonium <=> ADP + Carbamoyl phosphate + 2 H+ in the cytosol. Carbamate kinase (EC 2.7.2.2), encoded by HMPREF0357_RS01695. MetaNetX MNXR81878.
- 2-Oxoglutarate + erythro-4-hydroxy-L-glutamate(1-) => 4-hydroxy-2-oxoglutarate(2-) + L-glutamate in the cytosol. L-Erythro-4-Hydroxyglutamate:2-Oxoglutarate Aminotransferase (EC 2.6.1.1), encoded by HMPREF0357_RS00910. MetaNetX MNXR33771.
- 4-hydroxy-2-oxoglutarate(2-) <=> glyoxylate + Pyruvate in the cytosol. 2-dehydro-3-deoxy-phosphogluconate aldolase (EC 4.1.2.14), encoded by HMPREF0357_RS05780 and HMPREF0357_RS05780. MetaNetX MNXR1487.
- ATP + L-glutamate => ADP + L-Glutamate 5-phosphate in the cytosol. glutamate 5-kinase (EC 2.7.2.11), encoded by HMPREF0357_RS03110. MetaNetX MNXR32778.
- L-Glutamate 5-phosphate + H+ + NADPH <=> L-Glutamate 5-semialdehyde + NADP+ + phosphate in the cytosol. Glutamate-5-semialdehyde dehydrogenase, reversible (EC 1.2.1.41), encoded by HMPREF0357_RS03105. MetaNetX MNXR2454.
- 5-Methylthioadenosine + H2O => 5-Methylthio-D-ribose + Adenine in the cytosol. methylthioadenosine nucleosidase (EC 3.2.2.16), encoded by HMPREF0357_RS02340 and HMPREF0357_RS02340. MetaNetX MNXR3638.
- Ornithine => Ammonium + L-proline in the cytosol. ornithine cyclodeaminase (EC 4.3.1.12), encoded by HMPREF0357_RS05475. MetaNetX MNXR83536.
- NADP+ + L-proline <=> 1-Pyrroline-5-carboxylate + 2 H+ + NADPH in the cytosol. L-ProlineNADP+ 5-oxidoreductase (EC 1.5.1.2), encoded by HMPREF0357_RS03095. MetaNetX MNXR7299.
- NAD+ + L-proline => 1-Pyrroline-5-carboxylate + 2 H+ + NADH in the cytosol. L-ProlineNAD+ 5-Oxidoreductase (EC 1.5.1.2, 1.5.99.8), encoded by HMPREF0357_RS03095. Rhea 14108; KEGG R01248; MetaNetX MNXR102303.

Genes: HMPREF0357_RS01685, HMPREF0357_RS01695, HMPREF0357_RS05780, HMPREF0357_RS00910, HMPREF0357_RS03105, HMPREF0357_RS03110, HMPREF0357_RS02340, HMPREF0357_RS05475, HMPREF0357_RS03095